AGORA2 Acinetobacter radioresistens WC A 157: Pyrimidine catabolism
Organism: Acinetobacter radioresistens WC A 157
9 reactions and 11 genes.

- 2-Deoxy-5-hydroxymethylcytidine-5-diphosphate + ATP <-> 2-Deoxy-5-hydroxymethylcytidine-5-triphosphate + ADP in the cytosol. ATP:2-deoxy-5-hydroxymethylcytidine-5-diphosphate phosphotransferase, encoded by ndk.
- 2-Deoxy-5-hydroxymethylcytidine-5-diphosphate + ADP <-> 2-Deoxy-5-hydroxymethylcytidine 5-phosphate + ATP in the cytosol. ATP:5-hydroxymethyldeoxycytidylate phosphotransferase, encoded by WP_005017724.1.
- Cytidine + Water + proton -> Ammonium + Uridine in the cytosol. Cytidine Deaminase (EC 3.5.4.5), encoded by ACINWCA157_RS04645.
- Deoxycytidine + Water + proton -> Deoxyuridine + Ammonium in the cytosol. Deoxycytidine Deaminase (EC 3.5.4.5), encoded by ACINWCA157_RS04645.
- 5,6-dihydrouracil + Water -> N-carbamoyl-beta-alaninate + proton in the cytosol. Dihydropyrimidinase (5, 6-Dihydrouracil) (EC 3.5.2.2), encoded by ACINWCA157_RS00235.
- 5,6-dihydrothymine + Water -> 3-Ureidoisobutyrate + proton in the cytosol. Dihydropyrimidinase (Dihydrothymine) (EC 3.5.2.2), encoded by ACINWCA157_RS00235.
- dUTP + Water -> dUMP + proton + Diphosphate in the cytosol. DUTP Diphosphatase (EC 3.6.1.-, 3.6.1.23, 3.6.1.9), encoded by (WP_005406806.1 or ACINWCA157_RS08775) or (DOM24_RS12005 or ACINWCA157_RS07995 or WP_005405651.1).
- dUMP + Water -> Deoxyuridine + hydrogenphosphate in the cytosol. 5-Nucleotidase (dUMP) (EC 3.1.3.5, 3.1.3.89), encoded by ACINWCA157_RS05385.
- Water + P1,P4-Bis(5-uridyl) tetraphosphate; UppppU <-> 2 proton + UMP + UTP in the cytosol. P1,P4-Bis(5-nucleosyl)-tetraphosphate nucleotidohydrolase (EC 3.6.1.17), encoded by ACINWCA157_RS07670.

Genes: ndk, WP_005017724.1, ACINWCA157_RS04645, ACINWCA157_RS00235, WP_005406806.1, ACINWCA157_RS08775, DOM24_RS12005, ACINWCA157_RS07995, WP_005405651.1, ACINWCA157_RS05385, ACINWCA157_RS07670